Organism: Arabidopsis thaliana
Source: MapMan bin assignment (MapMan store resource 532)

Genes assigned to this bin (5):
- AT2G47530 (Pollen Ole e 1 allergen and extensin family protein)
- AT2G47540 (Pollen Ole e 1 allergen and extensin family protein)
- PRP1 (proline-rich protein 1)
- PRP3 (proline-rich protein 3)
- RHS13 (root hair specific 13)

MapMan bin: Cell wall organisation > cell wall proteins > hydroxyproline-rich glycoprotein activities > proline-rich protein activities > glycoprotein
Identifier: 21.4.1.2.1
Parent bin: Cell wall organisation > cell wall proteins > hydroxyproline-rich glycoprotein activities > proline-rich protein activities
